Pathway: Lysine degradation - Mixta gaviniae
KEGG pathway pgz00310
Organism: Mixta gaviniae (Prokaryotes > Bacteria > Enterobacteria > Mixta)
Derived from the reference map by orthology, which does not show that the pathway is active here.
Class: Metabolism > Amino acid metabolism

[Reactions]
5-Aminopentanoate <=> 5-Oxopentanoate. 5-Aminopentanoate + 2-Oxoglutarate <=> 5-Oxopentanoate + L-Glutamate (R02274, EC 2.6.1.48). Catalysed by 4-aminobutyrate aminotransferase / (S)-3-amino-2-methylpropionate transaminase / 5-aminovalerate transaminase: gabT (C2E15_13335).
5-Oxopentanoate <=> Glutarate. 5-Oxopentanoate + NAD+ + H2O <=> Glutarate + NADH + H+ (R02401, EC 1.2.1.20). Catalysed by succinate-semialdehyde dehydrogenase / glutarate-semialdehyde dehydrogenase: gabD (C2E15_02460), C2E15_07915.
Crotonoyl-CoA => (S)-3-Hydroxybutanoyl-CoA. (S)-3-Hydroxybutanoyl-CoA <=> Crotonoyl-CoA + H2O (R03026, EC 4.2.1.17). Catalysed by 3-hydroxyacyl-CoA dehydrogenase / enoyl-CoA hydratase / 3-hydroxybutyryl-CoA epimerase: fadJ (C2E15_14730); 3-hydroxyacyl-CoA dehydrogenase / enoyl-CoA hydratase / 3-hydroxybutyryl-CoA epimerase / enoyl-CoA isomerase: C2E15_20065.
(S)-3-Hydroxybutanoyl-CoA <=> Acetoacetyl-CoA. (S)-3-Hydroxybutanoyl-CoA + NAD+ <=> Acetoacetyl-CoA + NADH + H+ (R01975, EC 1.1.1.35). Catalysed by 3-hydroxyacyl-CoA dehydrogenase / enoyl-CoA hydratase / 3-hydroxybutyryl-CoA epimerase: fadJ; 3-hydroxyacyl-CoA dehydrogenase / enoyl-CoA hydratase / 3-hydroxybutyryl-CoA epimerase / enoyl-CoA isomerase: C2E15_20065.
L-Lysine <=> D-Lysine (R00460, EC 5.1.1.10). Catalysed by amino-acid racemase: C2E15_16010.
2-Oxoadipate => (R)-2-Hydroxyglutarate. 2-Oxoadipate + Oxygen <=> (R)-2-Hydroxyglutarate + CO2 (R13011, EC 1.13.11.93). Catalysed by 2-oxoadipate dioxygenase/decarboxylase: C2E15_10755.
(R)-2-Hydroxyglutarate <=> 2-Oxoglutarate (R13036, EC 1.1.-.-). Catalysed by (R)-2-hydroxyglutarate dehydrogenase: C2E15_09770.
[Dihydrolipoyllysine-residue succinyltransferase] S-glutaryldihydrolipoyllysine => Glutaryl-CoA. Glutaryl-CoA + Enzyme N6-(dihydrolipoyl)lysine <=> CoA + [Dihydrolipoyllysine-residue succinyltransferase] S-glutaryldihydrolipoyllysine (R02571, EC 2.3.1.61). Catalysed by 2-oxoglutarate dehydrogenase E2 component (dihydrolipoamide succinyltransferase): C2E15_06695.
Enzyme N6-(dihydrolipoyl)lysine => Enzyme N6-(lipoyl)lysine. Enzyme N6-(dihydrolipoyl)lysine + NAD+ <=> Enzyme N6-(lipoyl)lysine + NADH + H+ (R07618, EC 1.8.1.4). Catalysed by dihydrolipoyl dehydrogenase: lpdA (C2E15_04465).
L-Lysine => Cadaverine. L-Lysine <=> Cadaverine + CO2 (R00462, EC 4.1.1.18). Catalysed by lysine decarboxylase: C2E15_04825.
